Protein biosynthesis > ribosome biogenesis > small ribosomal subunit (SSU) > SSU processome > pre-40S ribosomal subunit nuclear assembly > UtpB module > assembly factor (UTP18)
Oropetium thomaeum, MapMan bin assignment (PLAZA 5.0)

Identifier: 17.1.3.2.1.3.1
Parent bin: Protein biosynthesis > ribosome biogenesis > small ribosomal subunit (SSU) > SSU processome > pre-40S ribosomal subunit nuclear assembly > UtpB module

Genes assigned to this bin (1):
- Ot_Chr2_g16370
